Molybdopterin biosynthesis in Rahnella aceris Y9602

Genome GCF_000187705.1 (Gammaproteobacteria); 12 of 12 orthologous groups present.

- ModA, ABC-type molybdate transport system, periplasmic component (COG0725): RAHAQ_RS15435 (WP_013576404.1, 257 aa), RAHAQ_RS20075 (WP_013577321.1, 246 aa)
- ModB, ABC-type molybdate transport system, permease component (COG4149): RAHAQ_RS15430 (WP_013576403.1, 229 aa)
- ModC, ABC-type molybdate transport system, ATPase component (COG4148): RAHAQ_RS15425 (WP_013576402.1, 353 aa)
- MoaA, GTP 3',8-cyclase MoaA (COG2896; EC 4.1.99.22): RAHAQ_RS15300 (WP_015690228.1, 328 aa)
- MoaC, Molybdenum cofactor biosynthesis enzyme MoaC (COG0315; EC 4.6.1.17): RAHAQ_RS15290 (WP_013576376.1, 163 aa)
- MoaE, Molybdopterin synthase catalytic subunit MoaE (COG0314; EC 2.8.1.12): RAHAQ_RS15280 (WP_013576374.1, 150 aa)
- MoaD, Molybdopterin synthase sulfur carrier subunit MoaD (COG1977; EC 2.8.1.12): RAHAQ_RS15285 (WP_013576375.1, 81 aa)
- MobA, Molybdopterin-guanine dinucleotide biosynthesis protein A (COG0746; EC 2.7.7.77): RAHAQ_RS21925 (WP_013577662.1, 195 aa)
- MobB, Molybdopterin-guanine dinucleotide biosynthesis adapter protein (COG1763): RAHAQ_RS21930 (WP_013577663.1, 177 aa)
- ThiF, Molybdopterin biosynthesis adenylyltransferase (COG0476; EC 2.7.7.80): RAHAQ_RS07060 (WP_013574726.1, 253 aa), RAHAQ_RS20510 (WP_013577404.1, 249 aa)
- MoeA, Molybdopterin Mo-transferase (COG0303; EC 2.10.1.1): RAHAQ_RS07065 (WP_013574727.1, 413 aa)
- MoaB, Molybdopterin adenylyltransferase MoaB/MogA (COG0521; EC 2.7.7.75): RAHAQ_RS15295 (WP_013576377.1, 170 aa), RAHAQ_RS18835 (WP_013577071.1, 195 aa)
